Phenylacetate degradation in Kribbella albertanoniae

Class: Aromatic compound metabolism. Proteins placed by automatic annotation (unreviewed entries).

Member: phenylacetate--CoA ligase (EC 6.2.1.30). Genes: paaF (E1261_27690, A0A4R4PNY2)
  2-phenylacetate + ATP + CoA = phenylacetyl-CoA + AMP + diphosphate [RHEA:20956]
